Organism: Medicago truncatula
Source: PlantRegMap
Method: promoter scan with the factor's binding motif, no further support

Genes with the motif in their promoter (525):
Medtr1g086170, Medtr6g006840, Medtr3g027720, Medtr7g077990, Medtr2g093720, Medtr4g122500, Medtr3g452210, Medtr5g084680, Medtr3g086730, Medtr8g074320, Medtr3g051640, Medtr4g039780, Medtr6g038410, Medtr6g047970, Medtr3g007750, Medtr1g067330, Medtr1g026840, Medtr7g080165, Medtr3g103300, Medtr2g018640, Medtr7g114950, Medtr8g445990, Medtr3g077920, Medtr2g436300, Medtr1g090990,
Medtr7g100300, Medtr1g017590, Medtr3g018960, Medtr5g083700, Medtr1g054550, Medtr3g099740, Medtr1g079790, Medtr3g114480, Medtr4g107220, Medtr8g073260, Medtr3g100500, Medtr7g083920, Medtr5g024700, Medtr7g056480, Medtr8g103400, Medtr7g116155, Medtr8g042010, Medtr8g006050, Medtr5g079860, Medtr3g116190, Medtr1005s0010, Medtr5g015260, Medtr7g114130, Medtr7g076370, Medtr7g086040,
Medtr7g445930, Medtr4g122030, Medtr8g007520, Medtr3g086460, Medtr3g068130, Medtr4g009920, Medtr5g095680, Medtr4g028990, Medtr2g036470, Medtr4g027265, Medtr8g102700, Medtr7g078310, Medtr3g451090, Medtr8g006260, Medtr2g060427, Medtr8g021380, Medtr2g099430, Medtr2g038270, Medtr4g134180, Medtr4g077740, Medtr8g045330, Medtr2g070060, Medtr1g048990, Medtr3g053160, Medtr8g044930,
Medtr0006s0080, Medtr3g104630, Medtr8g106680, Medtr6g079520, Medtr5g032560, Medtr4g088680, Medtr8g024260, Medtr6g014300, Medtr2g096150, Medtr5g006540, Medtr5g023170, Medtr3g096800, Medtr2g030000, Medtr7g102880, Medtr7g051020, Medtr2g080280, Medtr4g087160, Medtr7g110040, Medtr5g016800, Medtr8g089640, Medtr3g096390, Medtr1g116740, Medtr3g105760, Medtr4g087620, Medtr8g039420,
Medtr4g020700, Medtr4g052380, Medtr2g020070, Medtr7g029110, Medtr6g463210, Medtr4g057970, Medtr0558s0010, Medtr1g031440, Medtr1g080110, Medtr3g099430, Medtr2g014430, Medtr5g005850, Medtr6g011580, Medtr5g093570, Medtr7g079440, Medtr6g084640, Medtr8g089140, Medtr4g029720, Medtr2g438210, Medtr2g436930, Medtr2g011285, Medtr1g100110, Medtr8g074040, Medtr1g041755, Medtr8g464870,
Medtr7g109510, Medtr4g006200, Medtr1g032900, Medtr5g072970, Medtr0187s0060, Medtr3g087420, Medtr3g010520, Medtr0528s0010, Medtr6g011250, Medtr7g068110, Medtr4g075560, Medtr7g035300, Medtr2g016660, Medtr8g041770, Medtr6g471740, Medtr4g029600, Medtr5g088337, Medtr2g041620, Medtr3g102310, Medtr4g077730, Medtr6g008890, Medtr1g087270, Medtr4g074310, Medtr6g036650, Medtr8g020830,
Medtr2g083630, Medtr3g466520, Medtr7g080170, Medtr8g006170, Medtr7g024765, Medtr2g038410, Medtr5g072980, Medtr6g006860, Medtr7g481600, Medtr4g090600, Medtr3g065690, Medtr8g095640, Medtr2g029093, Medtr3g083300, Medtr2g078940, Medtr2g012460, Medtr4g052270, Medtr7g066610, Medtr2g083470, Medtr7g030020, Medtr7g101930, Medtr3g110018, Medtr1g029740, Medtr7g075040, Medtr2g085330,
Medtr5g078235, Medtr2g063590, Medtr2g040890, Medtr6g009110, Medtr7g071975, Medtr5g044920, Medtr7g076360, Medtr2g435450, Medtr6g038480, Medtr5g064035, Medtr3g012270, Medtr7g461410, Medtr4g091550, Medtr5g015570, Medtr3g466330, Medtr4g022560, Medtr8g024100, Medtr7g109970, Medtr4g020590, Medtr6g005430, Medtr5g097770, Medtr2g083200, Medtr1g081790, Medtr4g097360, Medtr6g079310,
Medtr7g046285, Medtr7g017570, Medtr4g127930, Medtr6g086615, Medtr3g073160, Medtr8g040080, Medtr3g005490, Medtr2g062560, Medtr1g070970, Medtr7g116220, Medtr0096s0020, Medtr4g103655, Medtr7g088110, Medtr4g105810, Medtr7g028970, Medtr4g120050, Medtr5g025950, Medtr4g075590, Medtr1g076130, Medtr5g018760, Medtr1g009680, Medtr8g470120, Medtr4g061240, Medtr1g080420, Medtr8g080260,
Medtr7g014570, Medtr3g020640, Medtr2g089865, Medtr5g072930, Medtr8g035970, Medtr4g087400, Medtr0595s0010, Medtr5g064510, Medtr1g116290, Medtr5g075840, Medtr4g019950, Medtr1g033590, Medtr6g038270, Medtr4g127910, Medtr4g022960, Medtr6g461770, Medtr8g033000, Medtr4g078840, Medtr7g112140, Medtr7g076030, Medtr2g034320, Medtr3g087410, Medtr8g040410, Medtr2g027800, Medtr3g065700,
Medtr7g053260, Medtr4g099370, Medtr2g038705, Medtr1g086310, Medtr1g071700, Medtr6g014240, Medtr8g028520, Medtr8g093330, Medtr3g094990, Medtr1g063850, Medtr1g111660, Medtr8g089210, Medtr1g094145, Medtr0002s0180, Medtr1g058590, Medtr1g100777, Medtr2g079670, Medtr2g072270, Medtr5g058690, Medtr5g012450, Medtr3g109970, Medtr0249s0070, Medtr2g098920, Medtr4g064350, Medtr1g098490,
Medtr3g108450, Medtr7g081270, Medtr0212s0070, Medtr8g104220, Medtr2g031670, Medtr1g117130, Medtr3g078850, Medtr3g040760, Medtr7g088260, Medtr1g083390, Medtr6g016175, Medtr1g044660, Medtr6g010850, Medtr1g008180, Medtr4g082170, Medtr3g027148, Medtr3g467420, Medtr6g085210, Medtr7g038730, Medtr4g066160, Medtr7g114920, Medtr6g043880, Medtr4g120840, Medtr1g091043, Medtr7g023210,
Medtr1g102160, Medtr8g072040, Medtr4g061270, Medtr5g006070, Medtr5g016990, Medtr8g087600, Medtr4g010750, Medtr4g101380, Medtr6g084620, Medtr4g114610, Medtr2g072120, Medtr6g038450, Medtr1g010140, Medtr0212s0080, Medtr8g030700, Medtr1g064225, Medtr8g464080, Medtr3g055490, Medtr4g015760, Medtr5g032790, Medtr7g053100, Medtr8g036050, Medtr1g043790, Medtr7g061060, Medtr2g437120,
Medtr3g040770, Medtr1g085315, Medtr3g112500, Medtr0991s0010, Medtr7g106130, Medtr6g016850, Medtr3g104700, Medtr1g026420, Medtr1g051180, Medtr8g098320, Medtr1g035220, Medtr5g064380, Medtr7g011830, Medtr2g438750, Medtr8g089725, Medtr4g056590, Medtr1g083295, Medtr2g062620, Medtr2g014790, Medtr5g018050, Medtr2g090285, Medtr7g099070, Medtr3g045560, Medtr1g009640, Medtr6g012100,
Medtr5g014720, Medtr4g068570, Medtr2g103680, Medtr7g085630, Medtr2g445210, Medtr7g114490, Medtr8g027920, Medtr4g032670, Medtr4g128200, Medtr2g451260, Medtr2g005700, Medtr4g115140, Medtr7g056100, Medtr4g040020, Medtr1g040435, Medtr8g095590, Medtr1g066990, Medtr3g105210, Medtr1g085680, Medtr2g091215, Medtr6g090505, Medtr8g033090, Medtr1g112590, Medtr8g087555, Medtr5g007420,
Medtr4g036895, Medtr8g445940, Medtr7g044770, Medtr8g031070, Medtr8g096670, Medtr3g462080, Medtr3g112100, Medtr4g113960, Medtr2g017955, Medtr8g009680, Medtr4g121590, Medtr5g010465, Medtr1g081900, Medtr4g051000, Medtr0558s0020, Medtr7g088035, Medtr4g015010, Medtr2g437490, Medtr5g007030, Medtr4g071610, Medtr3g040150, Medtr1g114460, Medtr3g451050, Medtr4g127915, Medtr7g081580,
Medtr2g089530, Medtr8g020880, Medtr5g023180, Medtr4g066580, Medtr0389s0010, Medtr7g088290, Medtr0268s0080, Medtr8g017240, Medtr3g070230, Medtr8g013920, Medtr2g084565, Medtr1g054580, Medtr5g059390, Medtr2g100660, Medtr5g098680, Medtr1g115540, Medtr7g091360, Medtr8g044920, Medtr2g079100, Medtr5g096500, Medtr7g034645, Medtr8g014210, Medtr1g055425, Medtr1g030870, Medtr1g032720,
Medtr3g080430, Medtr7g080793, Medtr6g464120, Medtr3g058660, Medtr5g043280, Medtr5g078330, Medtr4g064160, Medtr4g094352, Medtr1g009210, Medtr7g112620, Medtr3g102910, Medtr6g005400, Medtr4g415380, Medtr3g078160, Medtr6g461660, Medtr3g097270, Medtr1g039480, Medtr6g079770, Medtr4g081380, Medtr1g054470, Medtr6g463150, Medtr7g117530, Medtr1g033440, Medtr2g059035, Medtr6g078010,
Medtr5g022130, Medtr5g078600, Medtr1g037250, Medtr8g022750, Medtr7g013880, Medtr4g113820, Medtr5g019350, Medtr4g008590, Medtr4g070010, Medtr3g060210, Medtr8g069785, Medtr6g012840, Medtr4g066270, Medtr7g016840, Medtr8g066200, Medtr2g088680, Medtr4g076240, Medtr4g053905, Medtr8g068340, Medtr0016s0010, Medtr1g101650, Medtr1g093080, Medtr7g077970, Medtr4g074660, Medtr6g024170,
Medtr1g105655, Medtr3g094890, Medtr2g029310, Medtr0337s0040, Medtr5g096020, Medtr0004s0510, Medtr7g029105, Medtr8g031060, Medtr5g033210, Medtr8g045340, Medtr2g080270, Medtr4g066210, Medtr6g021740, Medtr4g028910, Medtr6g021680, Medtr2g038860, Medtr1g051135, Medtr7g092200, Medtr4g115160, Medtr2g025650, Medtr3g110148, Medtr7g094830, Medtr2g073650, Medtr3g075510, Medtr4g027400,
Medtr7g056493, Medtr8g013980, Medtr5g077610, Medtr8g015670, Medtr8g088750, Medtr7g057230, Medtr5g037000, Medtr6g463840, Medtr4g089020, Medtr7g081200, Medtr1g022315, Medtr4g102360, Medtr2g042570, Medtr6g038420, Medtr0187s0030, Medtr1g056990, Medtr8g005030, Medtr7g100328, Medtr2g062360, Medtr3g087310, Medtr1g016950, Medtr6g453010, Medtr4g089055, Medtr7g080340, Medtr3g009050

Regulon: Medtr6g092540 targets
